Protein homeostasis > proteolysis > serine-type peptidase activities > chloroplast Clp-type protease complex > non-proteolytic core component ClpR
Eucalyptus grandis, MapMan bin assignment (PLAZA 5.0)

Identifier: 19.4.2.9.2
Parent bin: Protein homeostasis > proteolysis > serine-type peptidase activities > chloroplast Clp-type protease complex

Genes assigned to this bin (3):
- LOC104443619 (ATP-dependent Clp protease proteolytic subunit-related protein 4, chloroplastic)
- LOC104418665 (ATP-dependent Clp protease proteolytic subunit-related protein 1, chloroplastic)
- LOC104415598 (ATP-dependent Clp protease proteolytic subunit-related protein 3, chloroplastic)
